One subsystem of EMBL GEMs Nocardia amikacinitolerans NBRC 108937, a genome-scale metabolic model of Nocardia amikacinitolerans NBRC 108937: 14 reactions and 2 genes.
The model file names no subsystems; reactions are grouped by the subsystem or pathway that their identifiers have in BiGG, VMH, KEGG or MetaCyc, so a group may be only a fragment of its pathway.

- CoA + C10:0-Medium-chain length Polyhydroxyalkanoate. => (R)-Hydroxydecanoyl-CoA + Medium-chain length Polyhydroxyalkanoate growing. in the cytosol. DPHAPC100, encoded by WP_067792510.1.
- (R)-Hydroxydecanoyl-CoA + Medium-chain length Polyhydroxyalkanoate growing. => CoA + C10:0-Medium-chain length Polyhydroxyalkanoate. in the cytosol. PHAPC100, encoded by WP_084483288.1.
- (R)-3-Hydroxydodecanoyl-CoA + Medium-chain length Polyhydroxyalkanoate growing. => CoA + C12:0-Medium-chain length Polyhydroxyalkanoate. in the cytosol. PHAPC120, encoded by WP_084483288.1.
- CoA + C12:0-Medium-chain length Polyhydroxyalkanoate. => (R)-3-Hydroxydodecanoyl-CoA + Medium-chain length Polyhydroxyalkanoate growing. in the cytosol. DPHAPC120, encoded by WP_067792510.1.
- (R)-Hydroxydodecanoyl-5-en-CoA + Medium-chain length Polyhydroxyalkanoate growing. => CoA + C12:1-Medium-chain length Polyhydroxyalkanoate. in the cytosol. PHAPC121, encoded by WP_084483288.1.
- CoA + C12:1-Medium-chain length Polyhydroxyalkanoate. => (R)-Hydroxydodecanoyl-5-en-CoA + Medium-chain length Polyhydroxyalkanoate growing. in the cytosol. DPHAPC121, encoded by WP_067792510.1.
- (R)-3-hydroxytetradecanoyl-coa + Medium-chain length Polyhydroxyalkanoate growing. => CoA + C14:0-Medium-chain length Polyhydroxyalkanoate. in the cytosol. PHAPC140, encoded by WP_084483288.1.
- CoA + C14:0-Medium-chain length Polyhydroxyalkanoate. => (R)-3-hydroxytetradecanoyl-coa + Medium-chain length Polyhydroxyalkanoate growing. in the cytosol. DPHAPC140, encoded by WP_067792510.1.
- (R)-3-hydroxy-cis-myristol-7-eoyl-CoA + Medium-chain length Polyhydroxyalkanoate growing. => CoA + C14:1-Medium-chain length Polyhydroxyalkanoate. in the cytosol. PHAPC141, encoded by WP_084483288.1.
- CoA + C14:1-Medium-chain length Polyhydroxyalkanoate. => (R)-3-hydroxy-cis-myristol-7-eoyl-CoA + Medium-chain length Polyhydroxyalkanoate growing. in the cytosol. DPHAPC141, encoded by WP_067792510.1.
- (R)-Hydroxyhexanoyl-CoA + Medium-chain length Polyhydroxyalkanoate growing. => CoA + C6:0-Medium-chain length Polyhydroxyalkanoate in the cytosol. PHAPC60, encoded by WP_084483288.1.
- CoA + C6:0-Medium-chain length Polyhydroxyalkanoate => (R)-Hydroxyhexanoyl-CoA + Medium-chain length Polyhydroxyalkanoate growing. in the cytosol. DPHAPC60, encoded by WP_067792510.1.
- (R)-Hydroxyoctanoyl-CoA + Medium-chain length Polyhydroxyalkanoate growing. => CoA + C8:0-Medium-chain length Polyhydroxyalkanoate. in the cytosol. PHAPC80, encoded by WP_084483288.1.
- CoA + C8:0-Medium-chain length Polyhydroxyalkanoate. => (R)-Hydroxyoctanoyl-CoA + Medium-chain length Polyhydroxyalkanoate growing. in the cytosol. DPHAPC80, encoded by WP_067792510.1.

Genes: WP_067792510.1, WP_084483288.1

Subsystem: PHAs Metabolism